Alanine and Aspartate Metabolism in Castellaniella defragrans 65Phen
Subsystem of EMBL GEMs Castellaniella defragrans 65Phen, a genome-scale metabolic model of Castellaniella defragrans 65Phen. It holds 8 reactions and 13 genes.
The model file names no subsystems; reactions are grouped by the subsystem or pathway that their identifiers have in BiGG, VMH, KEGG or MetaCyc, so a group may be only a fragment of its pathway.

reaction | equation | compartment | EC | gene rule | PMID
Alanine racemase | L-Alanine ⇌ D-Alanine | cytosol | 5.1.1.1 | WP_043680320.1 or WP_043683370.1 | -
D-Amino acid dehydrogenase | D-Alanine + FAD + H2O → FADH2 + Ammonium + Pyruvate | cytosol | 1.4.99.1 | WP_043685113.1 | -
L-alanine transaminase | 2-Oxoglutarate + L-Alanine ⇌ L-Glutamate + Pyruvate | cytosol | 2.6.1.2 | WP_043683065.1 or WP_043683387.1 or WP_043684224.1 or WP_043684365.1 | -
Aspartate transaminase | 2-Oxoglutarate + L-Aspartate ⇌ L-Glutamate + Oxaloacetate | cytosol | 2.6.1.1 | WP_043679105.1 or WP_043681792.1 or WP_043684224.1 or WP_043684365.1 | -
Aspartate semialdehyde dehydrogenase  irreversible | 4-Phospho-L-aspartate + H+ + NADPH → L-Aspartate 4-semialdehyde + NADP+ + Phosphate | cytosol | 1.2.1.11 | WP_043682418.1 | -
L-asparaginase | L-Asparagine + H2O → L-Aspartate + Ammonium | periplasm | 3.5.1.38 | WP_052355558.1 | -
Asparagine synthase (glutamine-hydrolysing) | L-Aspartate + ATP + L-Glutamine + H2O → AMP + L-Asparagine + L-Glutamate + H+ + Diphosphate | cytosol | 6.3.5.4 | WP_043682337.1 | -
L-aspartate oxidase | L-Aspartate + H2O + O2 → Hydrogen peroxide + Ammonium + Oxaloacetate | cytosol | 1.4.3.2 | WP_043682616.1 | -